Organism: Rattus norvegicus

Receptors in cell-cell communication lists:
1. Dag1: listed by ConnectomeDB2025; inferred from the human pair; PMID 16709410
2. Itga3: listed by ConnectomeDB2025; inferred from the human pair; PMID 9624186
3. Itga6: listed by ConnectomeDB2025; inferred from the human pair; PMID 10585296, 16413178, 7699012
4. Itga7 (Integrin alpha-7): listed by ConnectomeDB2025; inferred from the human pair; PMID 11278916, 16413178
5. Itgb1 (Integrin beta-1): listed by ConnectomeDB2025; inferred from the human pair; PMID 10585296, 11278916, 16413178, 9624186
6. Itgb4 (Integrin beta-4): listed by ConnectomeDB2025; inferred from the human pair; PMID 7699012
7. Ptprf (Receptor-type tyrosine-protein phosphatase F): listed by ConnectomeDB2025; inferred from the human pair; PMID 9647658

Ligand: Lamc1